EMBL GEMs Mycobacterium lacus DSM 44577, a genome-scale metabolic model of Mycobacterium lacus DSM 44577: subsystems with one or two reactions
The model file names no subsystems; reactions are grouped by the subsystem or pathway that their identifiers have in BiGG, VMH, KEGG or MetaCyc, so a group may be only a fragment of its pathway.

Benzoate degradation
- Coenzyme A + 3-Oxoadipyl-CoA => Acetyl-CoA + Succinyl-CoA in the cytosol. 3-oxoadipyl-CoA thiolase (EC 2.3.1.174), encoded by WP_085159303.1 or WP_085162171.1 or WP_085162345.1 or WP_085162354.1.

Urea cycle and metabolism of amino groups
- 4-Aminobutanal + H2O + Nicotinamide adenine dinucleotide phosphate => 4-Aminobutanoate + 2 H+ + Nicotinamide adenine dinucleotide phosphate - reduced in the cytosol. 4-Aminobutyraldehyde:NAD+ oxidoreductase (EC 1.2.1.3), encoded by WP_085157980.1.

Aminosugars metabolism
- N-Acetyl-D-glucosamine 6-phosphate <=> N-Acetyl-D-glucosamine 1-phosphate in the cytosol. Phosphoacetylglucosamine mutase (EC 5.4.2.3), encoded by WP_085160716.1.

Propanoate metabolism
- ATP + Coenzyme A + Propionate (n-C3:0) => AMP + Propanoyl-CoA + Diphosphate in the cytosol. Acetyl-CoA synthase (propionate) (EC 6.2.1.17), encoded by WP_085160966.1 or WP_085161571.1 or WP_085162161.1.
- ATP + Bicarbonate + Propanoyl-CoA => ADP + H+ + (S)-Methylmalonyl-CoA + Phosphate in the cytosol. Propionyl-CoA carboxylase (EC 6.4.1.3), encoded by WP_085158574.1 or (WP_085156662.1 and WP_085162619.1) or (WP_085156707.1 and WP_085161820.1) or (WP_085159371.1 and WP_085162629.1) or (WP_085162619.1 and WP_085162629.1).

Purine synthesis
- Adenosine + GTP => AMP + GDP + H+ in the cytosol. Adenosine kinase, encoded by WP_085161860.1.
- Adenosine + DGTP => AMP + DGDP + H+ in the cytosol. Adenosine kinase, encoded by WP_085161860.1.

Transport of unknown mechanism
- Acetamide [extracellular space] <=> Acetamide [cytosol]. Acetamide transport, extracellular, no gene assigned.

Thiamine metabolism
- 5-amino-1-(5-phospho-D-ribosyl)imidazole + 2 H+ => 4-Amino-5-hydroxymethyl-2-methylpyrimidine + Glycolaldehyde + Phosphate in the cytosol. 4 amino 5 hydroxymethyl 2 methylpyrimidine synthetase, encoded by WP_085157898.1.

IMP Biosynthesis
- 5-amino-1-(5-phospho-D-ribosyl)imidazole + CO2 <=> 5-amino-1-(5-phospho-D-ribosyl)imidazole-4-carboxylate + H+ in the cytosol. Phosphoribosylaminoimidazole carboxylase (EC 4.1.1.21), encoded by (WP_085160421.1 and WP_085160442.1) or (WP_085160442.1 and WP_085161203.1).

Murein Recycling
- D-Alanyl-D-alanine + H2O => 2 D-Alanine in the cytosol. D-alanine-D-alanine dipeptidase (EC 3.4.13.22), encoded by WP_085161411.1 or WP_085162484.1.

Stickland Reaction
- 2-Oxoglutarate + D-Alanine <=> D-Glutamate + Pyruvate in the cytosol. D-alanine transaminase (EC 2.6.1.21), no gene assigned.

Glycerolipid metabolism
- D-Glyceraldehyde + H+ + Nicotinamide adenine dinucleotide phosphate - reduced => Glycerol + Nicotinamide adenine dinucleotide phosphate in the cytosol. Alcohol dehydrogenase  glycerol  NADP (EC 1.1.1.72), encoded by WP_085161337.1.
- D-Glyceraldehyde + H2O + Nicotinamide adenine dinucleotide => (R)-Glycerate + 2 H+ + Nicotinamide adenine dinucleotide - reduced in the cytosol. D-Glyceraldehyde dehydrogenase (EC 1.2.1.3), encoded by WP_085157980.1 or WP_085159909.1.

Purine metabolism
- Allantoin [extracellular space] + H+ [extracellular space] <=> Allantoin [cytosol] + H+ [cytosol]. Allantoin transport in via proton symport, no gene assigned.
- ATP + IDP => ADP + ITP in the cytosol. Nucleoside diphosphate kinase  ATPIDP (EC 2.7.4.6), encoded by WP_085162942.1.

Ubiquinone Biosynthesis
- 2-Demethylmenaquinone 8 + S-Adenosyl-L-methionine + H+ => S-Adenosyl-L-homocysteine + Menaquinol 8 in the cytosol. S-adenosylmethione:2-demthylmenaquinone methyltransferase (menaquinone 8), encoded by WP_085161732.1.

beta-Alanine metabolism
- Beta-Alanine + Pyruvate <=> L-Alanine + Malonate semialdehyde in the cytosol. B alanine pyruvate aminotransferase (EC 2.6.1.18), no gene assigned.

Glycine, serine and threonine metabolism
- Betaine aldehyde + H2O + Nicotinamide adenine dinucleotide => Glycine betaine + 2 H+ + Nicotinamide adenine dinucleotide - reduced in the cytosol. Betaine-aldehyde dehydrogenase (EC 1.2.1.8), no gene assigned.
- Glycine + H+ + Lipoylprotein => CO2 + S Aminomethyldihydrolipoylprotein in the cytosol. Glycine-cleavage complex (EC 1.4.4.2), encoded by WP_085158745.1.

Alternate Carbon and Nitrogen source, Amines and Polyamines Metabolism
- Betaine aldehyde + H2O + Nicotinamide adenine dinucleotide phosphate => Glycine betaine + 2 H+ + Nicotinamide adenine dinucleotide phosphate - reduced in the cytosol. Betaine-aldehyde dehydrogenase (EC 1.2.1.8), no gene assigned.
- H2O + Choline sulfate => Choline + H+ + Sulfate in the cytosol. CHOLINE-SULFATASE-RXN (EC 3.1.6.6), encoded by WP_085158455.1.

Starch and sucrose metabolism
- H2O + Cellobiose => 2 D-Glucose in the cytosol. Beta-glucosidase (EC 3.2.1.74), encoded by WP_085162822.1.
- H2O + Maltose => 2 D-Glucose in the cytosol. Alpha glucosidase (EC 3.2.1.20), encoded by WP_085162961.1.

Butanoate metabolism
- Nicotinamide adenine dinucleotide + R R 2 3 Butanediol <=> H+ + Nicotinamide adenine dinucleotide - reduced + R Acetoin in the cytosol. R R  butanediol dehydrogenase (EC 1.1.1.4), encoded by WP_085157796.1.
- CO2 + H2O <=> H+ + Bicarbonate in the cytosol. HCO3 equilibration reaction (EC 4.2.1.1), encoded by WP_085157065.1 or WP_085160429.1 or WP_085161955.1 (can also be spontaneous).

Cellulose Metabolism
- 2 H2O + Cellulose (n=6 repeating units) => 3 Cellobiose in the cytosol. Celluase, no gene assigned.

Other function
- Choline + Flavin adenine dinucleotide oxidized => Betaine aldehyde + Flavin adenine dinucleotide reduced in the cytosol. Choline dehydrogenase  FAD dependent (EC 1.1.99.1), encoded by WP_085159207.1.

Methanogenesis
- H2O + 2 Ferredoxin (oxidized) 2[4Fe-4S] + Carbon monoxide => CO2 + 2 H+ + 2 Ferredoxin (reduced) 2[4Fe-4S] in the cytosol. CODH2r, encoded by WP_085160075.1 and WP_085160077.1 and WP_085160079.1.

Nucleotide Metabolism
- ATP + Ammonium + UTP => ADP + CTP + 2 H+ + Phosphate in the cytosol. CTP synthase  NH3 (EC 6.3.4.2), encoded by WP_085160236.1.
- H+ + H2O + 5-Methylcytosine <=> Ammonium + Thymine in the cytosol. 5-Methylcytosine aminohydrolase (EC 3.5.4.1), encoded by WP_085163077.1.

Pyrimidine metabolism
- CTP + H+ + H2O => Ammonium + UTP in the cytosol. DCTP deaminase (EC 3.5.4.13), encoded by WP_085159358.1.

Folate biosynthesis
- Dihydroneopterin => Glycolaldehyde + 2 Amino 4 hydroxy 6 hydroxymethyl 7 8 dihydropteridine in the cytosol. Dihydroneopterin aldolase, no gene assigned.

UTP/CTP de novo Synthesis
- (S)-Dihydroorotate + Menaquinone 6 <=> Orotate + Menaquinol 6 in the cytosol. DHORD3 (EC 1.3.3.1), encoded by WP_085161944.1.

Methane metabolism
- Formate + Nicotinamide adenine dinucleotide => CO2 + Nicotinamide adenine dinucleotide - reduced in the cytosol. Formate dehydrogenase (EC 1.2.1.2), encoded by WP_085162850.1 and WP_085162851.1.

Phosphate and sulfur
- O2 + Flavin mononucleotide reduced + Hexanesulfonate => FMN + H+ + H2O + Sulfite + Hexanal in the cytosol. FMN dependent monooxygenase  hexanesulfonate, encoded by WP_085159196.1.
- O2 + Taurine + Flavin mononucleotide reduced => FMN + H+ + H2O + Sulfite + Aminoacetaldehyde in the cytosol. FMN dependent monooxygenase  taurine, encoded by WP_085159196.1.

Respiratory chain
- Nicotinamide adenine dinucleotide phosphate + Reduced ferredoxin <=> H+ + Nicotinamide adenine dinucleotide phosphate - reduced + Oxidized ferredoxin in the cytosol. FRDO (EC 1.18.1.2), encoded by WP_085162948.1 and WP_085162949.1.

One carbon pool by folate
- 5,6,7,8-Tetrahydrofolate + S Aminomethyldihydrolipoylprotein => 5,10-Methylenetetrahydrofolate + Ammonium + Dihydrolipolprotein in the cytosol. Glycine cleavage complex (EC 2.1.2.10), encoded by WP_085161854.1.

Glucan Metabolism
- 3 H2O + Beta-1,3/1,4-glucan (Barley, n=4, Glc beta1->3,4 Glc) => 4 D-Glucose in the cytosol. Glucan hydrolysis by beta-1,4- and beta-1,3 glucosidase, encoded by WP_085162822.1.
- 5 H2O + Beta-1,3/1,4-glucan (Barley, n=6, Glc beta1->3,4 Glc) => 6 D-Glucose in the cytosol. Glucan hydrolysis by beta-1,4- and beta-1,3 glucosidase, encoded by WP_085162822.1.

Glyoxylate and dicarboxylate metabolism
- Glycolate + O2 => Glyoxylate + Hydrogen peroxide in the cytosol. Glycolate oxidase (EC 1.1.3.15), encoded by WP_085161793.1 or WP_085162265.1.
- Glyoxylate + H2O + Nicotinamide adenine dinucleotide => 2 H+ + Nicotinamide adenine dinucleotide - reduced + Oxalate in the cytosol. Glyoxylate oxidase, encoded by WP_085157980.1 or WP_085159909.1.

Glyoxylate Metabolism
- ATP + (R)-Glycerate => 3-Phospho-D-glycerate + ADP + H+ in the cytosol. Glycerate kinase (EC 2.7.1.31), encoded by WP_085161930.1.

Calvin cycle/Pentose phosphate pathway
- (R)-S-Lactoylglutathione <=> Reduced glutathione + Methylglyoxal in the cytosol. Glyoxalase I; Ni-dependent (EC 4.4.1.5), no gene assigned.

Tyrosine metabolism
- 2-Hydroxyhepta-2-4-dienedioate <=> 2-Oxohept-3-ene-1,7-dioate in the cytosol. 2-hydroxyhepta-2,4-diene-1,7-dioate isomerase, encoded by WP_085157671.1 or WP_085162056.1.

Glycine, serine, alanine, and threonine metabolism
- L-Homoserine + Nicotinamide adenine dinucleotide <=> L-Aspartate 4-semialdehyde + H+ + Nicotinamide adenine dinucleotide - reduced in the cytosol. HSDx (EC 1.1.1.3), encoded by WP_085158692.1.

Laminarine Metabolism
- H2O + Laminaribiose => 2 D-Glucose in the cytosol. Laminaribiase, encoded by WP_085162822.1.

Fructose and mannose metabolism
- GTP + H+ + D-Mannose 1-phosphate => GDP-D-mannose + Diphosphate in the cytosol. Mannose 1 phosphate guanylyltransferase (EC 2.7.7.13), encoded by WP_085161219.1.
- Nicotinamide adenine dinucleotide + D-Sorbitol => D-Fructose + H+ + Nicotinamide adenine dinucleotide - reduced in the cytosol. D sorbitol dehydrogenase  D fructose producing (EC 1.1.1.15), encoded by WP_085159283.1.

Inositol phosphate metabolism
- D-Glucose 6-phosphate => 1D-myo-Inositol 1-phosphate in the cytosol. Myo Inositol 1 phosphate synthase (EC 5.5.1.4), encoded by WP_085160246.1 or WP_085163091.1.

1 2 Propanediol Catabolism
- Coenzyme A + Nicotinamide adenine dinucleotide + Propanal <=> H+ + Nicotinamide adenine dinucleotide - reduced + Propanoyl-CoA in the cytosol. Methylmalonate-semialdehyde dehydrogenase (propanol) (EC 1.2.1.87), encoded by WP_085157834.1.

Inositol Metabolism
- Coenzyme A + Malonate semialdehyde + Nicotinamide adenine dinucleotide => Acetyl-CoA + CO2 + Nicotinamide adenine dinucleotide - reduced in the cytosol. Methylmalonate-semialdehyde dehydrogenase (malonic semialdehyde) (EC 1.2.1.27), encoded by WP_085157834.1.

Sugar Metabolism
- Maltoheptaose => Maltooligosyltrehalose in the cytosol. MOTS, encoded by WP_085160833.1.
- H2O + Maltooligosyltrehalose => Maltopentaose + Trehalose in the cytosol. MOTH, encoded by WP_085160835.1.

Wood Ljungadhl Pathway
- H+ + 5,10-Methylenetetrahydrofolate + 2 Nicotinamide adenine dinucleotide - reduced + Ferredoxin (oxidized form 4:2) <=> 5-Methyltetrahydrofolate + 2 Nicotinamide adenine dinucleotide + Ferredoxin (reduced form 4:2) in the cytosol. 5,10-methylenetetrahydrofolate reductase (Ferredoxin) Electron bifurcating, no gene assigned.

NAD Metabolism
- ATP + Deamino-NAD+ + L-Glutamine + H2O => AMP + L-Glutamate + H+ + Nicotinamide adenine dinucleotide + Diphosphate in the cytosol. Nicotinate-mononucleotide adenylyltransferase (EC 6.3.5.1), encoded by WP_085162935.1.
- H2O + NMN => Phosphate + N Ribosylnicotinamide C11H15N2O5 in the cytosol. Nicotinamide ribonucleotide phosphohydrolase (EC 3.1.3.5), no gene assigned.

Nicotinate and nicotinamide metabolism
- H+ + Nicotinate + 5-Phospho-alpha-D-ribose 1-diphosphate => Nicotinate D-ribonucleotide + Diphosphate in the cytosol. NAPRTase (EC 2.4.2.11), encoded by WP_085158623.1.

Channel-type facilitator
- Nitrite [cytosol] => Nitrite [extracellular space]. Nitrite transport, extracellular, encoded by WP_085159982.1 or (WP_085157608.1 and WP_085161547.1).

Other
- H+ + Ammonia <=> Ammonium in the cytosol. Ammomnium proton dissociation, spontaneous (no gene).

Biomass and maintenance functions
- ATP + H2O => ADP + H+ + Phosphate in the cytosol. Nucleoside-triphosphatase (ATP) (EC 3.6.4.9), encoded by WP_085157918.1 or WP_085160510.1 or WP_085161161.1.
- ATP + H2O => ADP + H+ + Phosphate in the cytosol. ATP maintenance requirement (EC 3.6.1.15, 3.6.1.3, 3.6.1.5), spontaneous (no gene).

Nitrite metabolism
- Nitrate + Reduced thioredoxin => H2O + Nitrite + Oxidized thioredoxin in the cytosol. NTRARz, encoded by WP_085162233.1.

Glutathione metabolism
- ATP + 2 H2O + 5-Oxoproline => ADP + L-Glutamate + H+ + Phosphate in the cytosol. 5-Oxoproline amidohydrolase (ATP-hydrolysing) (ir) (EC 3.5.2.9), encoded by WP_085159990.1.

Gluconeogenesis
- H+ + Pyruvate + Lipoamide => CO2 + S-Acetyldihydrolipoamide in the cytosol. Pyruvate dehydrogenase (lipoamide) (EC 1.2.4.1), encoded by WP_085158051.1 or WP_085159293.1 or (WP_085156674.1 and WP_085156677.1).
- Coenzyme A + S-Acetyldihydrolipoamide <=> Acetyl-CoA + Dihydrolipoamide in the cytosol. Pyruvate dehydrogenase (dihydrolipoamide) reversible (EC 2.3.1.12), encoded by WP_085156710.1.

Phenylalanine metabolism
- H+ + L-Phenylalanine => CO2 + Phenethylamine in the cytosol. L-Phenylalanine carboxy-lyase (EC 4.1.1.53), encoded by WP_085159824.1.
- H2O + O2 + Phenethylamine => Hydrogen peroxide + Ammonium + Phenylacetaldehyde in the cytosol. Phenethylamine oxidase (EC 1.4.3.6), no gene assigned.

Respiration
- ATP + Diphosphate => ADP + Inorganic triphosphate in the cytosol. Polyphosphate kinase, encoded by WP_085157686.1 or WP_085161164.1.
- ATP + Phosphate => ADP + Diphosphate in the cytosol. Polyphosphate kinase, encoded by WP_085161164.1.

CoA Biosynthesis
- D-4'-Phosphopantothenate + ATP + L-Cysteine => N-((R)-4-Phosphopantothenoyl)-L-cysteine + AMP + H+ + Diphosphate in the cytosol. 4'-Phosphopantothenate:L-cysteine ligase (EC 6.3.2.5), encoded by WP_085159773.1.

Vitamin B6 metabolism
- O2 + Pyridoxine => Hydrogen peroxide + Pyridoxal in the cytosol. Pyridoxine oxidase (EC 1.4.3.5), encoded by WP_085156165.1 or WP_085160729.1.

Pyridoxine Metabolism
- 2 Hydrogen peroxide + Pyridoxamine => 2 H2O + Ammonium + 0.5 O2 + Pyridoxal in the cytosol. Pyridoxal oxidase (EC 1.4.3.5), encoded by WP_085156165.1.

Amino acids and related molecules
- H2O + S-Ribosyl-L-homocysteine => L-Homocysteine + D-Ribose in the cytosol. 5 deoxyribos 5 ylhomocysteinase (EC 4.4.1.21), no gene assigned.

Nucleotides
- ATP + H+ + Sulfate => Adenosine 5'-phosphosulfate + Diphosphate in the cytosol. Sulfate adenylyltransferase (EC 2.7.7.4), encoded by WP_085161956.1 and WP_085161957.1.

Secondary transporters
- H+ [extracellular space] + D-Sorbitol [extracellular space] => H+ [cytosol] + D-Sorbitol [cytosol]. D sorbitol transport in via proton symport, no gene assigned.

Cofactor Metabolism
- Isochorismate + Succinic semialdehyde => 2-Succinyl-6-hydroxy-2,4-cyclohexadiene-1-carboxylate + Pyruvate in the cytosol. SHCHCS, encoded by WP_085161730.1.
- Fe2+ + Sirohydrochlorin 2 => 2 H+ + Siroheme in the cytosol. SHCHF2, encoded by WP_085158069.1.

Oxidoreduction of electron transfer metabolites
- H+ + Nicotinamide adenine dinucleotide phosphate - reduced + Succinyl-CoA <=> Coenzyme A + Nicotinamide adenine dinucleotide phosphate + Succinic semialdehyde in the cytosol. Succinyl-coA reductase (NADPH) (EC 1.2.1.76), encoded by WP_085159209.1.

Cofactor and Prosthetic Group Metabolism
- Hydrogen peroxide + Reduced thioredoxin => 2 H2O + Oxidized thioredoxin in the cytosol. Hydrogen peroxide reductase (thioredoxin) (EC 1.11.1.16), encoded by (WP_085156634.1 and WP_085163023.1) or (WP_085156634.1 and WP_085163024.1) or (WP_085156634.1 and WP_085163137.1).

Tryptophan metabolism
- 2-Oxoglutarate + L-Tryptophan <=> L-Glutamate + Indolepyruvate in the cytosol. Tryptophan transaminase (EC 2.6.1.27), encoded by WP_085161953.1.

UREA CYCLE
- 2 H+ + H2O + Urea => CO2 + 2 Ammonium in the cytosol. Urease (EC 3.5.1.5), encoded by WP_085162203.1 and WP_085162204.1 and WP_085162205.1.

Xylan Metabolism
- 2 H2O + Xylotriose <=> 3 D-Xylose in the cytosol. Exo-xylosidase, encoded by WP_085162822.1.
- H2O + Xylobiose <=> 2 D-Xylose in the cytosol. Exo-xylosidase, encoded by WP_085162822.1.